Glycosylphosphatidylinositol-anchor biosynthesis in Baudoinia panamericana UAMH 10762

Class: Glycolipid biosynthesis. Proteins placed by automatic annotation (unreviewed entries).

Other members. Genes: BAUCODRAFT_37024 (M2LGV0), BAUCODRAFT_147698 (M2LT06), BAUCODRAFT_32021 (M2LU17), BAUCODRAFT_415244 (M2LUD5), BAUCODRAFT_387348 (M2LWH7), BAUCODRAFT_175868 (M2M0S2), BAUCODRAFT_29026 (M2M0X6), BAUCODRAFT_465105 (M2MHR2), BAUCODRAFT_147489 (M2ML40), BAUCODRAFT_41570 (M2MSN1), BAUCODRAFT_147577 (M2N0R5), BAUCODRAFT_145697 (M2N3T4), BAUCODRAFT_74139 (M2N6C9), BAUCODRAFT_73965 (M2N7V9), BAUCODRAFT_32393 (M2NH58)
